Organism: Pan paniscus
Source: Rat Genome Database Pathway Ontology annotations
Evidence codes: ISO sequence orthology

Genes annotated directly: ISO from SMPDB (4):
AGT REN ACE AGTR1

Pathway: valsartan pharmacodynamics pathway
The pathway of valsartan-target interaction and of the biochemical or physiological responses to drug. The drug is an antagonist of the angiotensin II receptor type 1. Genetic variations can cause differences in the response of the organism to the drug.
Identifier: PW:0001689
Parent terms: is a valsartan drug pathway
